L-methionine biosynthesis via de novo pathway in Histidinibacterium aquaticum

Class: Amino-acid biosynthesis. Proteins placed by automatic annotation (unreviewed entries).

Sub-pathway: L-homocysteine from O-succinyl-L-homoserine
Step 1 of 1. Genes: metZ (F3S47_02500, A0A5J5GQV9)
  O-succinyl-L-homoserine + hydrogen sulfide = L-homocysteine + succinate [RHEA:27826]

Sub-pathway: L-homoserine from L-aspartate
Step 1 of 3: aspartate kinase (EC 2.7.2.4). Genes: F3S47_03070 (A0A5J5GPD7)
  L-aspartate + ATP = 4-phospho-L-aspartate + ADP [RHEA:23776]
Step 2 of 3: aspartate-semialdehyde dehydrogenase (EC 1.2.1.11). Genes: asd (F3S47_14695, A0A5J5GG81)
  L-aspartate 4-semialdehyde + phosphate + NADP(+) = 4-phospho-L-aspartate + NADPH + H(+) [RHEA:24284]

Sub-pathway: O-acetyl-L-homoserine from L-homoserine
Step 1 of 1: homoserine O-acetyltransferase (EC 2.3.1.31). Genes: metAA (F3S47_07420, A0A5J5GLF4)
  L-homoserine + acetyl-CoA = O-acetyl-L-homoserine + CoA [RHEA:13701]

Not placed at a step:
Other members. Genes: F3S47_03145 (A0A5J5GPN6)
